Kaladp0036s0063 targets
Kalanchoe laxiflora, PlantRegMap

Method: promoter scan with the factor's binding motif, no further support

Genes with the motif in their promoter (296):
Kaladp0001s0066, Kaladp0001s0153, Kaladp0001s0155, Kaladp0001s0196, Kaladp0001s0207, Kaladp0002s0017, Kaladp0008s0098, Kaladp0008s0177, Kaladp0008s0291, Kaladp0008s0301, Kaladp0008s0690, Kaladp0008s0740, Kaladp0008s0777, Kaladp0008s0866, Kaladp0008s0913, Kaladp0009s0066, Kaladp0009s0067, Kaladp0010s0119, Kaladp0010s0162, Kaladp0010s0189, Kaladp0011s0012, Kaladp0011s0045, Kaladp0011s0086, Kaladp0011s0342, Kaladp0011s0394,
Kaladp0011s0648, Kaladp0012s0043, Kaladp0014s0007, Kaladp0014s0013, Kaladp0014s0040, Kaladp0015s0091, Kaladp0015s0138, Kaladp0016s0145, Kaladp0016s0257, Kaladp0016s0260, Kaladp0016s0266, Kaladp0016s0267, Kaladp0016s0293, Kaladp0018s0022, Kaladp0018s0058, Kaladp0018s0086, Kaladp0018s0259, Kaladp0018s0263, Kaladp0019s0008, Kaladp0020s0204, Kaladp0021s0021, Kaladp0021s0076, Kaladp0022s0017, Kaladp0022s0022, Kaladp0022s0097,
Kaladp0022s0146, Kaladp0022s0187, Kaladp0022s0188, Kaladp0024s0060, Kaladp0024s0119, Kaladp0024s0256, Kaladp0024s0284, Kaladp0024s0386, Kaladp0024s0493, Kaladp0024s0535, Kaladp0024s0640, Kaladp0024s0712, Kaladp0024s0751, Kaladp0024s0768, Kaladp0024s0819, Kaladp0026s0024, Kaladp0026s0122, Kaladp0026s0126, Kaladp0027s0030, Kaladp0027s0048, Kaladp0027s0081, Kaladp0028s0048, Kaladp0030s0088, Kaladp0030s0118, Kaladp0032s0130,
Kaladp0032s0142, Kaladp0032s0293, Kaladp0034s0076, Kaladp0034s0078, Kaladp0034s0093, Kaladp0034s0116, Kaladp0034s0198, Kaladp0034s0200, Kaladp0034s0240, Kaladp0036s0002, Kaladp0036s0044, Kaladp0036s0101, Kaladp0036s0294, Kaladp0037s0182, Kaladp0037s0208, Kaladp0037s0221, Kaladp0037s0398, Kaladp0037s0502, Kaladp0038s0043, Kaladp0038s0084, Kaladp0038s0109, Kaladp0039s0010, Kaladp0039s0207, Kaladp0039s0607, Kaladp0040s0081,
Kaladp0040s0093, Kaladp0040s0304, Kaladp0040s0309, Kaladp0040s0354, Kaladp0040s0410, Kaladp0042s0080, Kaladp0042s0108, Kaladp0042s0111, Kaladp0042s0152, Kaladp0042s0196, Kaladp0043s0062, Kaladp0043s0066, Kaladp0044s0043, Kaladp0044s0097, Kaladp0045s0025, Kaladp0045s0104, Kaladp0045s0206, Kaladp0045s0213, Kaladp0045s0269, Kaladp0045s0339, Kaladp0045s0532, Kaladp0045s0533, Kaladp0046s0331, Kaladp0047s0099, Kaladp0047s0126,
Kaladp0047s0167, Kaladp0047s0168, Kaladp0048s0167, Kaladp0048s0168, Kaladp0048s0313, Kaladp0048s0326, Kaladp0048s0361, Kaladp0048s0432, Kaladp0048s0492, Kaladp0048s0912, Kaladp0048s0971, Kaladp0050s0038, Kaladp0050s0166, Kaladp0050s0325, Kaladp0053s0077, Kaladp0053s0159, Kaladp0053s0240, Kaladp0053s0303, Kaladp0053s0442, Kaladp0053s0559, Kaladp0054s0037, Kaladp0055s0184, Kaladp0055s0243, Kaladp0055s0251, Kaladp0055s0350,
Kaladp0056s0069, Kaladp0056s0081, Kaladp0056s0115, Kaladp0057s0009, Kaladp0057s0102, Kaladp0057s0108, Kaladp0057s0134, Kaladp0058s0036, Kaladp0058s0193, Kaladp0058s0232, Kaladp0058s0293, Kaladp0058s0308, Kaladp0058s0463, Kaladp0058s0530, Kaladp0058s0600, Kaladp0058s0662, Kaladp0059s0094, Kaladp0059s0128, Kaladp0059s0270, Kaladp0059s0325, Kaladp0060s0083, Kaladp0060s0088, Kaladp0060s0149, Kaladp0060s0169, Kaladp0060s0260,
Kaladp0060s0342, Kaladp0060s0461, Kaladp0061s0012, Kaladp0061s0149, Kaladp0062s0014, Kaladp0062s0142, Kaladp0062s0149, Kaladp0064s0005, Kaladp0064s0123, Kaladp0065s0003, Kaladp0065s0012, Kaladp0065s0034, Kaladp0066s0063, Kaladp0066s0072, Kaladp0066s0077, Kaladp0067s0004, Kaladp0067s0050, Kaladp0067s0063, Kaladp0068s0024, Kaladp0068s0090, Kaladp0068s0197, Kaladp0068s0212, Kaladp0068s0290, Kaladp0071s0010, Kaladp0071s0099,
Kaladp0071s0256, Kaladp0071s0326, Kaladp0071s0340, Kaladp0071s0355, Kaladp0071s0425, Kaladp0073s0043, Kaladp0073s0045, Kaladp0073s0057, Kaladp0073s0059, Kaladp0074s0052, Kaladp0076s0099, Kaladp0076s0121, Kaladp0076s0221, Kaladp0076s0257, Kaladp0076s0324, Kaladp0076s0363, Kaladp0079s0048, Kaladp0080s0009, Kaladp0080s0010, Kaladp0080s0029, Kaladp0080s0115, Kaladp0081s0337, Kaladp0082s0002, Kaladp0082s0121, Kaladp0082s0162,
Kaladp0083s0007, Kaladp0083s0009, Kaladp0085s0006, Kaladp0085s0018, Kaladp0085s0072, Kaladp0085s0078, Kaladp0087s0081, Kaladp0087s0111, Kaladp0087s0176, Kaladp0087s0184, Kaladp0088s0027, Kaladp0088s0036, Kaladp0089s0110, Kaladp0090s0042, Kaladp0091s0146, Kaladp0091s0147, Kaladp0092s0050, Kaladp0092s0051, Kaladp0092s0171, Kaladp0094s0007, Kaladp0095s0096, Kaladp0095s0106, Kaladp0095s0121, Kaladp0095s0149, Kaladp0095s0166,
Kaladp0095s0178, Kaladp0095s0215, Kaladp0095s0509, Kaladp0095s0647, Kaladp0095s0680, Kaladp0095s0793, Kaladp0095s0796, Kaladp0098s0124, Kaladp0098s0145, Kaladp0099s0023, Kaladp0099s0063, Kaladp0099s0099, Kaladp0100s0002, Kaladp0100s0023, Kaladp0100s0027, Kaladp0100s0068, Kaladp0101s0044, Kaladp0101s0123, Kaladp0101s0182, Kaladp0102s0009, Kaladp0131s0042, Kaladp0175s0001, Kaladp0227s0001, Kaladp0272s0002, Kaladp0302s0001,
Kaladp0375s0015, Kaladp0427s0021, Kaladp0457s0004, Kaladp0475s0002, Kaladp0476s0003, Kaladp0520s0003, Kaladp0630s0007, Kaladp0674s0040, Kaladp0674s0143, Kaladp0747s0011, Kaladp0756s0009, Kaladp0809s0116, Kaladp0839s0009, Kaladp0863s0026, Kaladp0867s0049, Kaladp0912s0005, Kaladp0978s0002, Kaladp0996s0012, Kaladp1002s0001, Kaladp1006s0015, Kaladp1183s0004
